One subsystem of 9691 (GEMsforTrophicLevels), a genome-scale metabolic model of Panthera pardus: 78 reactions and 75 genes.

1. HMR_4030, EC 2.7.4.6
   ADP + CTP ⇌ ATP + CDP  (mitochondria)
   Genes: NME4 or NME1 or LOC109247265 or NME5 or ENSPPRG00000008401 or NME6 or NME3 or NME7
   Evidence: PMID 132087

2. HMR_4670, EC 2.7.4.6
   ADP + dCTP ⇌ ATP + dCDP  (cytosol)
   Genes: NME4 or NME1 or LOC109247265 or NME5 or ENSPPRG00000008401 or NME6 or NME3 or NME7
   Evidence: PMID 11768308, 2546816, 2832402

3. HMR_4512, EC 2.7.4.14
   ADP + dCDP ⇌ ATP + dCMP  (cytosol)
   Genes: ENSPPRG00000011257
   Evidence: PMID 10462544, 11912132

4. HMR_4510, EC 3.1.3.5
   dCMP + H2O → deoxycytidine + Pi  (cytosol)
   Genes: RBAK or NT5C2 or ACP3 or NT5C or NT5M or NT5C3A or NT5E or NT5C1A or NT5C3B or NT5C1B
   Evidence: PMID 11690631, 17405878, 6284244, 7999131

5. HMR_4513, EC 2.7.1.74
   ATP + deoxycytidine → ADP + dCMP + H+  (cytosol)
   Genes: DCK
   Evidence: PMID 12036920, 1657002, 213049, 8399394, 9342341, 9593124

6. HMR_4514, EC 3.5.4.14
   deoxycytidine + H2O → deoxyuridine + NH3  (cytosol)
   Genes: AICDA or CDA

7. HMR_6623, EC 2.7.1.21
   deoxyuridine + dGTP → dGDP + dUMP + H+  (cytosol)
   Genes: TK1
   Evidence: PMID 11812127

8. HMR_4642, EC 3.1.3.-
   dUMP + H2O → deoxyuridine + Pi  (cytosol)
   Genes: NT5C or NT5M

9. HMR_4644, EC 2.1.1.45
   5,10-methylene-THF + dUMP ⇌ dihydrofolate + dTMP  (cytosol)
   Genes: TYMS
   Evidence: PMID 15375535, 15992031, 34155, 3567221, 8621617

10. HMR_4056, EC 3.1.3.5, 3.1.3.35
   dTMP + H2O → Pi + thymidine  (cytosol)
   Genes: RBAK or NT5C2 or ACP3 or NT5C or NT5M or NT5C3A or NT5E or NT5C1A or NT5C3B or NT5C1B
   Evidence: PMID 14235544, 15262124, 15990964

11. HMR_4485, EC 2.4.2.1, 2.4.2.4
   2-deoxy-D-ribose-1-phosphate + thymine ⇌ Pi + thymidine  (cytosol)
   Genes: PNP
   Evidence: PMID 15262124, 15990964

12. HMR_4637, EC 2.7.4.12, 2.7.4.9
   ADP + dTDP ⇌ ATP + dTMP  (cytosol)
   Genes: DTYMK
   Evidence: PMID 8845311

13. HMR_4675, EC 2.7.4.6
   ATP + dUDP → ADP + dUTP  (mitochondria)
   Genes: NME4 or NME1 or LOC109247265 or NME5 or ENSPPRG00000008401 or NME6 or NME3 or NME7
   Evidence: PMID 132087

14. HMR_4643, EC 3.6.1.23, 3.6.1.19
   dUTP + H2O → dUMP + H+ + PPi  (mitochondria)
   Genes: LOC109273815 or ITPA or DUT
   Evidence: PMID 8631816

15. HMR_6621, EC 1.17.4.1
   dUTP + H2O + oxidized thioredoxin ⇌ thioredoxin + UTP  (mitochondria)
   Genes: (RRM1 and TXN2 and RRM2B and RRM2) or ((ENSPPRG00000001183 or LOC109246253 or TXN) and RRM1 and RRM2B and RRM2)
   Evidence: PMID 6997299, 8483833

16. Ribonucleoside-Diphosphate Reductase, EC 1.17.4.1
   thioredoxin + UTP ⇌ dUTP + H2O + oxidized thioredoxin  (mitochondria)
   Evidence: PMID 6997299, 8483833

17. HMR_6615, EC 2.7.4.6
   dADP + dTTP ⇌ dATP + dTDP  (mitochondria)
   Genes: NME4 or NME1 or LOC109247265 or NME5 or ENSPPRG00000008401 or NME6 or NME3 or NME7
   Evidence: PMID 3026468

18. HMR_6612, EC 2.7.4.9
   dADP + dTDP ⇌ dATP + dTMP  (mitochondria)
   Genes: DTYMK
   Evidence: PMID 8024690

19. HMR_4484, EC 3.1.3.5, 3.1.3.35
   dTMP + H2O → Pi + thymidine  (mitochondria)
   Genes: RBAK or NT5C2 or ACP3 or NT5C or NT5M or NT5C3A or NT5E or NT5C1A or NT5C3B or NT5C1B
   Evidence: PMID 14235544, 15262124, 15990964

20. DTMP Kinase in Mitochondria, EC 2.7.4.12, 2.7.4.13, 2.7.4.9
   ATP + dTMP → ADP + dTDP  (mitochondria)
   Genes: DTYMK
   Evidence: PMID 17403938

21. HMR_6616, EC 2.7.4.6
   dADP + dTTP ⇌ dATP + dTDP  (nucleus)
   Genes: NME4 or NME1 or LOC109247265 or NME5 or ENSPPRG00000008401 or NME6 or NME3 or NME7
   Evidence: PMID 3026468

22. HMR_6613, EC 2.7.4.9
   dADP + dTDP ⇌ dATP + dTMP  (nucleus)
   Genes: DTYMK
   Evidence: PMID 8024690

23. HMR_3793, EC 2.6.1.40
   2-methyl-3-oxopropanoate + alanine ⇌ D-3-amino-isobutanoate + pyruvate  (mitochondria)
   Genes: AGXT2
   Evidence: PMID 5773299

24. HMR_3931, EC 1.8.1.9
   H+ + NADPH + oxidized thioredoxin → NADP+ + thioredoxin  (cytosol)
   Genes: TXNRD2 or TXNRD3 or TXNRD1
   Evidence: PMID 10462449, 11060283, 15110392

25. HMR_4008, EC 2.7.4.14, 2.7.4.4
   ADP + UDP ⇌ ATP + UMP  (cytosol)
   Genes: ENSPPRG00000011257
   Evidence: PMID 10462544, 11912132, 132087, 7581800, 8867780

26. HMR_3970, EC 3.1.3.5
   H2O + UMP → Pi + uridine  (cytosol)
   Genes: NT5C2 or NT5C or NT5M or NT5C3A or NT5E or NT5C1A or NT5C3B or NT5C1B

27. HMR_3969, EC 2.7.1.48
   ITP + uridine → H+ + IDP + UMP  (cytosol)
   Genes: UCK1 or UCK2

28. HMR_4579, EC 2.4.2.3
   Pi + uridine ⇌ ribose-1-phosphate + uracil  (cytosol)
   Genes: UPP1
   Evidence: PMID 8339277

29. HMR_4343, EC 2.4.2.9
   PRPP + uracil → PPi + UMP  (cytosol)
   Genes: UPRT

30. HMR_4345, EC 1.3.1.2
   5,6-Dihydrouracil + NADP+ ⇌ H+ + NADPH + uracil  (cytosol)
   Genes: DPYD
   Evidence: PMID 15450176, 8429016

31. HMR_7744, EC 4.2.1.70
   H2O + pseudouridine-5-phosphate ⇌ ribose-5-phosphate + uracil  (cytosol)
   Genes: RPUSD4

32. HMR_5299, EC 2.7.1.48
   ATP + uridine → ADP + H+ + UMP  (cytosol)
   Genes: UCK1 or UCK2
   Evidence: PMID 11306702, 9923963

33. HMR_5352, EC 2.7.1.48
   dUTP + uridine → dUDP + H+ + UMP  (cytosol)
   Genes: UCK1 or UCK2
   Evidence: PMID 11306702, 11494055, 64250, 9923963

34. HMR_4673, EC 2.7.4.6
   ADP + dUTP ⇌ ATP + dUDP  (cytosol)
   Genes: NME4 or NME1 or LOC109247265 or NME5 or ENSPPRG00000008401 or NME6 or NME3 or NME7
   Evidence: PMID 132087

35. HMR_4034, EC 6.3.5.5
   2 ATP + glutamine + H2O + HCO3- → 2 ADP + carbamoyl-phosphate + glutamate + 2 H+ + Pi  (cytosol)
   Genes: CAD
   Evidence: PMID 2472341, 29209, 8089153

36. HMR_4050, EC 2.1.3.2
   H+ + N-carbamoyl-L-aspartate + Pi ⇌ aspartate + carbamoyl-phosphate  (cytosol)
   Genes: CAD
   Evidence: PMID 13319326, 29209

37. HMR_4036, EC 4.1.1.23
   H+ + orotidine-5-phosphate → CO2 + UMP  (cytosol)
   Genes: UMPS
   Evidence: PMID 856170, 8631878, 9042911

38. HMR_4059, EC 3.6.1.5, 3.6.1.6
   H2O + UDP → H+ + Pi + UMP  (endoplasmic reticulum)
   Genes: LOC109276834 or ENTPD6 or ENTPD4 or ENTPD3 or ENTPD8 or ENTPD2 or ENTPD5 or ENTPD1
   Evidence: PMID 10858452

39. HMR_4060, EC 3.6.1.5, 3.6.1.6
   H2O + UDP → H+ + Pi + UMP  (extracellular)
   Genes: LOC109276834 or ENTPD6 or ENTPD4 or ENTPD3 or ENTPD8 or ENTPD2 or ENTPD5 or ENTPD1
   Evidence: PMID 10858452

40. HMR_4127, EC 3.6.1.8, 3.6.1.9, 3.6.1.45
   H2O + UDP-glucose → glucose-1-phosphate + 2 H+ + UMP  (cytosol)
   Genes: NUDT14 or ENPP1 or ENPP3
   Evidence: PMID 11579996, 11946484, 12429023, 12846830, 1315502, 2822037, 2848456, 3001038, 4403504, 7532398, 7860751, 8001561

41. HMR_4177, EC 3.1.3.5
   CMP + H2O → cytidine + Pi  (cytosol)
   Genes: RBAK or NT5C2 or ACP3 or NT5C or NT5M or NT5C3A or NT5E or NT5C1A or NT5C3B or NT5C1B
   Evidence: PMID 7479738

42. HMR_4182, EC 2.7.1.-
   cytidine + GTP → CMP + GDP + H+  (cytosol)
   Genes: FAM20B or FN3KRP or FN3K or NOL9 or FGGY

43. HMR_4580, EC 3.5.4.5
   cytidine + H2O → NH3 + uridine  (cytosol)
   Genes: AICDA or CDA or APOBEC4
   Evidence: PMID 17066440, 17560270, 17640070, 17672864, 18306229

44. HMR_4676, EC 2.7.1.48
   cytidine + dUTP → CMP + dUDP + H+  (cytosol)
   Genes: UCK1 or UCK2
   Evidence: PMID 11306702, 9923963

45. HMR_4179, EC 3.1.3.5
   CMP + H2O → cytidine + Pi  (extracellular)
   Genes: RBAK or NT5C2 or ACP3 or NT5C or NT5M or NT5C3A or NT5E or NT5C1A or NT5C3B or NT5C1B
   Evidence: PMID 7479738

46. HMR_4192, EC 3.6.1.5
   CTP + H2O → CDP + H+ + Pi  (extracellular)
   Genes: ENTPD3 or ENTPD8 or ENTPD1
   Evidence: PMID 15652174, 16752921, 17095758

47. HMR_4183, EC 3.6.1.5
   CDP + H2O → CMP + H+ + Pi  (extracellular)
   Genes: ENTPD3 or ENTPD8 or ENTPD1
   Evidence: PMID 15652174, 16752921, 17095758

48. HMR_4210, EC 2.7.1.40
   H+ + PEP + UDP → pyruvate + UTP  (cytosol)
   Genes: PKM or PKLR
   Evidence: PMID 1009117, 7154942

49. HMR_6627, EC 2.7.1.40
   dTDP + H+ + PEP ⇌ dTTP + pyruvate  (cytosol)
   Genes: PKM or PKLR
   Evidence: PMID 8967971, 10585400

50. HMR_6614, EC 2.7.4.6
   dADP + dTTP ⇌ dATP + dTDP  (cytosol)
   Genes: NME4 or NME1 or LOC109247265 or NME5 or ENSPPRG00000008401 or NME6 or NME3 or NME7
   Evidence: PMID 3026468

51. HMR_4635, EC 2.7.4.6
   ADP + dTTP ⇌ ATP + dTDP  (cytosol)
   Genes: NME4 or NME1 or LOC109247265 or NME5 or ENSPPRG00000008401 or NME6 or NME3 or NME7
   Evidence: PMID 132087

52. HMR_4006, EC 2.7.4.6
   ADP + UTP ⇌ ATP + UDP  (cytosol)
   Genes: NME4 or NME1 or LOC109247265 or NME5 or ENSPPRG00000008401 or NME6 or NME3 or NME7
   Evidence: PMID 132087

53. HMR_4032, EC 6.3.4.2
   ATP + NH3 + UTP → ADP + CTP + H+ + Pi  (cytosol)
   Genes: CTPS2 or CTPS1
   Evidence: PMID 10064135, 7695960, 8365402, 932036

54. HMR_4028, EC 2.7.4.6
   ADP + CTP ⇌ ATP + CDP  (cytosol)
   Genes: NME4 or NME1 or LOC109247265 or NME5 or ENSPPRG00000008401 or NME6 or NME3 or NME7
   Evidence: PMID 132087

55. HMR_4194, EC 6.3.4.2
   ATP + glutamine + H2O + UTP → ADP + CTP + glutamate + 2 H+ + Pi  (cytosol)
   Genes: CTPS2 or CTPS1
   Evidence: PMID 16820675, 932036

56. HMR_4211, EC 3.6.1.19
   H2O + UTP → H+ + PPi + UMP  (extracellular)
   Genes: ITPA
   Evidence: PMID 15652174, 16752921, 17095758

57. HMR_4346, EC 3.5.2.2
   5,6-Dihydrouracil + H2O → 3-ureidopropionate + H+  (cytosol)
   Genes: DPYSL2 or DPYS or DPYSL3
   Evidence: PMID 2827580

58. HMR_4470, EC 1.3.1.2
   H+ + NADH + thymine → dihydrothymine + NAD+  (cytosol)
   Genes: DPYD
   Evidence: PMID 1260500, 8615641

59. HMR_4736, EC 3.5.2.2
   dihydrothymine + H2O → 3-ureidoisobutyrate + H+  (cytosol)
   Genes: DPYS
   Evidence: PMID 17065093

60. HMR_4819, EC 3.5.1.6
   3-ureidoisobutyrate + H+ + H2O → CO2 + D-3-amino-isobutanoate + NH3  (cytosol)
   Genes: UPB1
   Evidence: PMID 10542323, 3678231

61. Beta-Ureidopropionase (D-3-Amino-Isobutanoate Forming), EC 3.5.1.6
   3-ureidoisobutyrate + 2 H+ + H2O → CO2 + D-3-amino-isobutanoate + NH4+  (cytosol)
   Genes: UPB1
   Evidence: PMID 11508704, 5773299

62. HMR_4471, EC 1.3.1.2
   H+ + NADH + thymine → dihydrothymine + NAD+  (mitochondria)
   Genes: DPYD
   Evidence: PMID 1260500, 8615641

63. HMR_4472, EC 1.3.1.2
   H+ + NADPH + thymine → dihydrothymine + NADP+  (cytosol)
   Genes: DPYD
   Evidence: PMID 15450176

64. HMR_4577, EC 2.4.2.10
   orotidine-5-phosphate + PPi ⇌ orotate + PRPP  (cytosol)
   Genes: UMPS
   Evidence: PMID 6338005

65. HMR_4575, EC 1.3.5.2, 1.3.1.14
   (S)-dihydroorotate [cytosol] + ubiquinone [mitochondria] ⇌ orotate [cytosol] + ubiquinol [mitochondria]
   Genes: DHODH
   Evidence: PMID 184741, 199900, 216313, 2540819, 3733756, 6186531, 7196415, 8925840, 9179295

66. HMR_4608, EC 3.5.2.3
   (S)-dihydroorotate + H2O ⇌ H+ + N-carbamoyl-L-aspartate  (cytosol)
   Genes: CAD
   Evidence: PMID 2903106, 4831620

67. HMR_4672, EC 3.5.4.13
   dCTP + H2O → dUTP + NH3  (cytosol)

68. DUTP Diphosphatase, EC 3.6.1.-, 3.6.1.23, 3.6.1.9
   dUTP + H2O → dUMP + H+ + PPi  (cytosol)

69. HMR_5415, EC 1.17.4.1
   dADP + H2O + mitooxidized thioredoxin → ADP + mitothioredoxin  (mitochondria)
   Genes: (RRM1 and TXN2 and RRM2B and RRM2) or ((ENSPPRG00000001183 or LOC109246253 or TXN) and RRM1 and RRM2B and RRM2)
   Evidence: PMID 5553404, 5671058

70. HMR_5417, EC 1.8.1.9
   H+ + mitooxidized thioredoxin + NADPH → mitothioredoxin + NADP+  (mitochondria)
   Genes: TXNRD2 or TXNRD3 or TXNRD1
   Evidence: PMID 5553404, 5671058

71. HMR_6622, EC 1.17.4.1
   thioredoxin + UTP → dUTP + H2O + oxidized thioredoxin  (nucleus)
   Genes: (RRM1 and TXN2 and RRM2B and RRM2) or ((ENSPPRG00000001183 or LOC109246253 or TXN) and RRM1 and RRM2B and RRM2)
   Evidence: PMID 6997299, 8483833

72. HMR_6624, EC 2.7.1.21
   deoxyuridine + dGTP → dGDP + dUMP + H+  (mitochondria)
   Genes: TK2
   Evidence: PMID 11812127

73. HMR_5416, EC 1.17.4.1
   dGDP + H2O + mitooxidized thioredoxin → GDP + mitothioredoxin  (mitochondria)
   Genes: (RRM1 and TXN2 and RRM2B and RRM2) or ((ENSPPRG00000001183 or LOC109246253 or TXN) and RRM1 and RRM2B and RRM2)
   Evidence: PMID 5553404, 5671058

74. HMR_8072
   2-deoxy-D-ribose-1-phosphate + H2O → deoxyribose + Pi  (cytosol)

75. HMR_8637
   cytosine + H2O → NH3 + uracil  (cytosol)

76. 2-Deoxyguanosine 5-Triphosphate Pyrophosphohydrolase, EC 3.6.1.19
   H2O + dGTP ⇌ H+ + PPi + dGMP  (extracellular)
   Genes: ITPA
   Evidence: PMID 15652174, 16752921, 17095758

77. DTTP Nucleotidohydrolase, EC 3.6.1.39
   H2O + dTTP ⇌ H+ + Pi + dTDP  (extracellular)
   Genes: ENTPD3 or ENTPD8 or ENTPD1
   Evidence: PMID 1320895, 6097526, 6297538

78. DTDP Diphosphohydrolase, EC 3.6.1.5
   H2O + dTDP ⇌ H+ + Pi + dTMP  (extracellular)
   Genes: ENTPD3 or ENTPD8 or ENTPD1
   Evidence: PMID 15652174, 16752921, 17095758

Subsystem: Pyrimidine metabolism